SELP
Organism: Callithrix jacchus

Receptors in cell-cell communication lists:
1. ICAM1: listed by ConnectomeDB2025; inferred from the human pair; PMID 14507735